Organism: Petunia axillaris
Source: MapMan bin assignment (PLAZA 5.0)

Genes assigned to this bin (1):
- Peaxi162Scf00333g00512

MapMan bin: Carbohydrate metabolism > sucrose metabolism > biosynthesis > cytosolic phosphoglucose isomerase
Identifier: 3.1.2.4
Parent bin: Carbohydrate metabolism > sucrose metabolism > biosynthesis
